MapMan bin: Protein biosynthesis > ribosome biogenesis > rRNA biosynthesis > rRNA transcription > rDNA transcriptional regulator (MAS2)
Species: Amborella trichopoda
Database: MapMan bin assignment (PLAZA 5.0)
Identifier: 17.1.1.1.3
Parent bin: Protein biosynthesis > ribosome biogenesis > rRNA biosynthesis > rRNA transcription

Genes assigned to this bin (2):
- ATR0332G007
- ATR0824G270
